Oxalate degradation in Bifidobacterium pseudolongum PV8-2

Class: Metabolic intermediate degradation. Proteins placed by automatic annotation (unreviewed entries).

Sub-pathway: CO(2) and formate from oxalate
Step 1 of 2: formyl-CoA transferase (EC 2.8.3.16). Genes: frc (AH67_07805, A0A0A7I974)
  formyl-CoA + oxalate = oxalyl-CoA + formate [RHEA:16545]
